Protein lipoylation via exogenous pathway in Liquorilactobacillus cacaonum DSM 21116

Class: Protein modification. Proteins placed by automatic annotation (unreviewed entries).

Sub-pathway: protein N(6)-(lipoyl)lysine from lipoate
Step 1 of 2: lipoate--protein ligase (EC 6.3.1.20). Genes: FC80_GL001582 (A0A0R2CMU2)
  L-lysyl-[lipoyl-carrier protein] + (R)-lipoate + ATP = N(6)-[(R)-lipoyl]-L-lysyl-[lipoyl-carrier protein] + AMP + diphosphate + H(+) [RHEA:49288]
